A KEGG organism pathway
Organism: Haliaeetus leucocephalus (bald eagle) (Eukaryotes > Animals > Birds > Accipitriformes)
Derived from the reference map by orthology, which does not show that the pathway is active here.
Only part of this genome's gene assignments is listed here.

## Reactions
- Phosphatidylcholine <=> Arachidonate. Phosphatidylcholine + H2O <=> 1-Acyl-sn-glycero-3-phosphocholine + Arachidonate (R01317, EC 3.1.1.4). Catalysed by secretory phospholipase A2: PLA2G12A (104827806), 104831681, PLA2G1B (104836898), 104837855, 104838002, PLA2G10 (104838664), PLA2G12B (104839556); cytosolic phospholipase A2: 104839654, 104839736, 104839738; calcium-independent phospholipase A2: PLA2G6 (104832265).
- Arachidonate => Prostaglandin G2. Arachidonate + 2 Oxygen <=> Prostaglandin G2 (R01590, EC 1.14.99.1). Catalysed by prostaglandin-endoperoxide synthase 1: PTGS1 (104833820); prostaglandin-endoperoxide synthase 2: PTGS2 (104840027).
- Prostaglandin G2 => Prostaglandin H2. Prostaglandin H2 + Acceptor + H2O <=> Prostaglandin G2 + Reduced acceptor (R00073, EC 1.14.99.1). Catalysed by prostaglandin-endoperoxide synthase 1: PTGS1; prostaglandin-endoperoxide synthase 2: PTGS2.
- Prostaglandin F2alpha => 15-Keto-prostaglandin F2alpha. Prostaglandin F2alpha + NAD+ <=> 15-Keto-prostaglandin F2alpha + NADH + H+ (R02683, EC 1.1.1.141). Catalysed by 15-hydroxyprostaglandin dehydrogenase (NAD): HPGD (104833359).
- Prostaglandin H2 <=> Prostaglandin E2 (R02265, EC 5.3.99.3). Catalysed by microsomal prostaglandin-E synthase 2: PTGES2 (104833939); microsomal prostaglandin-E synthase 1: PTGES (104833913); cytosolic prostaglandin-E synthase: PTGES3 (104830355).
- Prostaglandin E2 => (5Z,13E)-11alpha-Hydroxy-9,15-dioxoprost-5,13-dienoate. Prostaglandin E2 + NAD+ <=> (5Z,13E)-11alpha-Hydroxy-9,15-dioxoprost-5,13-dienoate + NADH + H+ (R02580, EC 1.1.1.141). Catalysed by 15-hydroxyprostaglandin dehydrogenase (NAD): HPGD.
- (5Z,13E)-11alpha-Hydroxy-9,15-dioxoprost-5,13-dienoate => (5Z)-11alpha-Hydroxy-9,15-dioxoprostanoate. (5Z)-11alpha-Hydroxy-9,15-dioxoprostanoate + NAD+ <=> (5Z,13E)-11alpha-Hydroxy-9,15-dioxoprost-5,13-dienoate + NADH + H+ (R04556, EC 1.3.1.48). Catalysed by prostaglandin reductase 3: PTGR3 (104838278); prostaglandin reductase 1: PTGR1 (104838409); prostaglandin reductase 2: PTGR2 (104839641).
- (5Z,13E)-11alpha-Hydroxy-9,15-dioxoprost-5,13-dienoate => (5Z)-11alpha-Hydroxy-9,15-dioxoprostanoate. (5Z)-11alpha-Hydroxy-9,15-dioxoprostanoate + NADP+ <=> (5Z,13E)-11alpha-Hydroxy-9,15-dioxoprost-5,13-dienoate + NADPH + H+ (R04557, EC 1.3.1.48). Catalysed by prostaglandin reductase 3: PTGR3; prostaglandin reductase 1: PTGR1; prostaglandin reductase 2: PTGR2.
- Prostaglandin E2 => Prostaglandin F2alpha. Prostaglandin F2alpha + NADP+ <=> Prostaglandin E2 + NADPH + H+ (R02581, EC 1.1.1.184, 1.1.1.189). Catalysed by carbonyl reductase 1: 104839817.
- Prostaglandin H2 <=> Prostaglandin D2 (R02266, EC 5.3.99.2). Catalysed by prostaglandin-H2 D-isomerase: 104829984; prostaglandin-H2 D-isomerase / glutathione transferase: HPGDS (104843304).
- Prostaglandin H2 <=> Thromboxane A2 (R02268, EC 5.3.99.5). Catalysed by thromboxane-A synthase: TBXAS1 (104830988).
- 15(S)-HPETE => (15S)-15-Hydroxy-5,8,11-cis-13-trans-eicosatetraenoate. 2 Glutathione + 15(S)-HPETE <=> Glutathione disulfide + (15S)-15-Hydroxy-5,8,11-cis-13-trans-eicosatetraenoate + H2O (R07035, EC 1.11.1.12). Catalysed by phospholipid-hydroperoxide glutathione peroxidase: GPX4 (104829163).
- 15(S)-HPETE <=> 15H-11,12-EETA (R07042, EC 1.14.14.1). Catalysed by cytochrome P450 family 2 subfamily C: 104831888.
- 15(S)-HPETE <=> 11H-14,15-EETA (R07043, EC 1.14.14.1). Catalysed by cytochrome P450 family 2 subfamily C: 104831888.
- Arachidonate => 5(S)-HPETE. Arachidonate + Oxygen <=> 5(S)-HPETE (R01595, EC 1.13.11.34). Catalysed by arachidonate 5-lipoxygenase: ALOX5 (104829333).
- 5(S)-HPETE => Leukotriene A4. 5(S)-HPETE <=> Leukotriene A4 + H2O (R03058, EC 1.13.11.34). Catalysed by arachidonate 5-lipoxygenase: ALOX5.
- Leukotriene A4 => Leukotriene B4. Leukotriene A4 + H2O <=> Leukotriene B4 (R03057, EC 3.3.2.6). Catalysed by leukotriene-A4 hydrolase: LTA4H (104828297).
- Leukotriene B4 => 12-Keto-leukotriene B4. Leukotriene B4 + NAD+ <=> 12-Keto-leukotriene B4 + H+ + NADH (R03863, EC 1.3.1.48). Catalysed by prostaglandin reductase 3: PTGR3; prostaglandin reductase 1: PTGR1; prostaglandin reductase 2: PTGR2.
- Leukotriene B4 => 12-Keto-leukotriene B4. Leukotriene B4 + NADP+ <=> 12-Keto-leukotriene B4 + H+ + NADPH (R03864, EC 1.3.1.48). Catalysed by prostaglandin reductase 3: PTGR3; prostaglandin reductase 1: PTGR1; prostaglandin reductase 2: PTGR2.
- Leukotriene A4 => Leukotriene C4. Leukotriene A4 + Glutathione <=> Leukotriene C4 (R03059, EC 4.4.1.20). Catalysed by leukotriene-C4 synthase: 104838888, LTC4S (104838891).
- Leukotriene C4 => Leukotriene D4. Leukotriene C4 + H2O <=> Leukotriene D4 + L-Glutamate (R09875, EC 3.4.19.14). Catalysed by gamma-glutamyltranspeptidase / glutathione hydrolase / leukotriene-C4 hydrolase: GGT1 (104836572), GGT5 (104836588).
- 5(S)-HPETE => 5(S)-HETE. 2 Glutathione + 5(S)-HPETE <=> Glutathione disulfide + 5(S)-HETE + H2O (R07034, EC 1.11.1.12). Catalysed by phospholipid-hydroperoxide glutathione peroxidase: GPX4.
- 12(S)-HPETE => 12(S)-HETE. 2 Glutathione + 12(S)-HPETE <=> Glutathione disulfide + 12(S)-HETE + H2O (R13043, EC 1.11.1.12). Catalysed by phospholipid-hydroperoxide glutathione peroxidase: GPX4.
- Arachidonate => 20-HETE. Arachidonate + [Reduced NADPH---hemoprotein reductase] + Oxygen <=> 20-HETE + [Oxidized NADPH---hemoprotein reductase] + H2O (R07041, EC 1.14.14.80). Catalysed by long-chain fatty acid omega-monooxygenase: 104843342.
- Arachidonate => 19(S)-HETE. Arachidonate + [Reduced NADPH---hemoprotein reductase] + Oxygen <=> 19(S)-HETE + [Oxidized NADPH---hemoprotein reductase] + H2O (R07046, EC 1.14.14.80). Catalysed by long-chain fatty acid omega-monooxygenase: 104843342.
- Arachidonate => 14,15-EET. Arachidonate + Oxygen + NADPH + H+ <=> 14,15-EET + NADP+ + H2O (R07048, EC 1.14.14.1). Catalysed by cytochrome P450 family 2 subfamily C: 104831888.
- 14,15-EET => 14,15-DHET. 14,15-EET + H2O <=> 14,15-DHET (R07108, EC 3.3.2.10). Catalysed by soluble epoxide hydrolase / lipid-phosphate phosphatase: EPHX2 (104841483).
- Arachidonate => 11,12-EET. Arachidonate + Oxygen + NADPH + H+ <=> 11,12-EET + NADP+ + H2O (R07050, EC 1.14.14.1). Catalysed by cytochrome P450 family 2 subfamily C: 104831888.
- 11,12-EET => 11,12-DHET. 11,12-EET + H2O <=> 11,12-DHET (R07109, EC 3.3.2.10). Catalysed by soluble epoxide hydrolase / lipid-phosphate phosphatase: EPHX2.
- Arachidonate => 8,9-EET. Arachidonate + Oxygen + NADPH + H+ <=> 8,9-EET + NADP+ + H2O (R07051, EC 1.14.14.1). Catalysed by cytochrome P450 family 2 subfamily C: 104831888.
- 8,9-EET => 8,9-DHET. 8,9-EET + H2O <=> 8,9-DHET (R07110, EC 3.3.2.10). Catalysed by soluble epoxide hydrolase / lipid-phosphate phosphatase: EPHX2.
- Arachidonate => 5,6-EET. Arachidonate + Oxygen + NADPH + H+ <=> 5,6-EET + NADP+ + H2O (R07052, EC 1.14.14.1). Catalysed by cytochrome P450 family 2 subfamily C: 104831888.
- 5,6-EET => 5,6-DHET. 5,6-EET + H2O <=> 5,6-DHET (R07111, EC 3.3.2.10). Catalysed by soluble epoxide hydrolase / lipid-phosphate phosphatase: EPHX2.
- Arachidonate => 16(R)-HETE. Arachidonate + Oxygen + NADPH + H+ <=> 16(R)-HETE + NADP+ + H2O (R07054, EC 1.14.14.1). Catalysed by cytochrome P450 family 2 subfamily C: 104831888.

This pathway is Arachidonic acid metabolism - Haliaeetus leucocephalus (bald eagle).
KEGG pathway hle00590
Class: Metabolism > Lipid metabolism
